Polypeptide chain elongation in Castor canadensis

Class: Protein biosynthesis. Proteins placed by automatic annotation (unreviewed entries).

Member: protein-synthesizing GTPase (EC 3.6.5.3). Genes: Gfm1 (A0A250YLB0)
  GTP + H2O = GDP + phosphate + H(+) [RHEA:19669]
